A KEGG organism pathway
Organism: Mannheimia glucosida (Prokaryotes > Bacteria > other Gammaproteobacteria > Mannheimia)
Derived from the reference map by orthology, which does not show that the pathway is active here.
Only part of this genome's gene assignments is listed here.

Reactions
  UDP-N-acetyl-alpha-D-glucosamine => UDP-N-acetyl-3-(1-carboxyvinyl)-D-glucosamine. Phosphoenolpyruvate + UDP-N-acetyl-alpha-D-glucosamine <=> UDP-N-acetyl-3-(1-carboxyvinyl)-D-glucosamine + Orthophosphate (R00660, EC 2.5.1.7). Catalysed by UDP-N-acetylglucosamine 1-carboxyvinyltransferase: murA (ACJ7Z2_05170).
  UDP-N-acetylmuramoyl-L-alanyl-gamma-D-glutamyl-L-lysine + D-Alanyl-D-alanine => UDPMurNAc(oyl-L-Ala-D-gamma-Glu-L-Lys-D-Ala-D-Ala). ATP + UDP-N-acetylmuramoyl-L-alanyl-gamma-D-glutamyl-L-lysine + D-Alanyl-D-alanine <=> ADP + Orthophosphate + UDPMurNAc(oyl-L-Ala-D-gamma-Glu-L-Lys-D-Ala-D-Ala) (R04573, EC 6.3.2.10). Catalysed by UDP-N-acetylmuramoyl-tripeptide--D-alanyl-D-alanine ligase: murF (ACJ7Z2_00375).
  UDP-N-acetylmuramoyl-L-alanyl-gamma-D-glutamyl-meso-2,6-diaminopimelate + D-Alanyl-D-alanine => UDP-N-acetylmuramoyl-L-alanyl-D-glutamyl-6-carboxy-L-lysyl-D-alanyl-D-alanine. ATP + UDP-N-acetylmuramoyl-L-alanyl-gamma-D-glutamyl-meso-2,6-diaminopimelate + D-Alanyl-D-alanine <=> ADP + Orthophosphate + UDP-N-acetylmuramoyl-L-alanyl-D-glutamyl-6-carboxy-L-lysyl-D-alanyl-D-alanine (R04617, EC 6.3.2.10). Catalysed by UDP-N-acetylmuramoyl-tripeptide--D-alanyl-D-alanine ligase: murF.

Other genes on the map
  rodA (ACJ7Z2_02205): peptidoglycan glycosyltransferase [K05837; EC 2.4.99.28]

This pathway is Peptidoglycan biosynthesis - Mannheimia glucosida.
KEGG pathway mglu00550
Class: Metabolism > Glycan biosynthesis and metabolism

Peptidoglycan is a macromolecule made of long aminosugar strands cross-linked by short peptides. It forms the cell wall in bacteria surrounding the cytoplasmic membrane. The glycan strands are typically comprised of repeating N-acetylglucosamine (GlcNAc) and N-acetylmuramic acid (MurNAc) disaccharides. Each MurNAc is linked to a peptide of three to five amino acid residues. Disaccharide subunits are first assembled on the cytoplasmic side of the bacterial membrane on a polyisoprenoid anchor (lipid I and II). Polymerization of disaccharide subunits by transglycosylases and cross-linking of glycan strands by transpeptidases occur on the other side of the membrane. Bacterial cell wall biosynthesis inhibitors form a major class of antibiotics.
